# Terpenoid backbone biosynthesis - Proteiniphilum saccharofermentans
KEGG pathway psac00900
Organism: Proteiniphilum saccharofermentans (Prokaryotes > Bacteria > Bacteroidota > Proteiniphilum)
Derived from the reference map by orthology, which does not show that the pathway is active here.
Class: Metabolism > Metabolism of terpenoids and polyketides

[C5 isoprenoid biosynthesis, non-mevalonate pathway (module M00096, partly present)]
(1) D-Glyceraldehyde 3-phosphate + Pyruvate <=> 1-Deoxy-D-xylulose 5-phosphate. Pyruvate + D-Glyceraldehyde 3-phosphate <=> 1-Deoxy-D-xylulose 5-phosphate + CO2 (R05636, EC 2.2.1.7). Catalysed by 1-deoxy-D-xylulose-5-phosphate synthase: dxs (PSM36_1645).
(2) 1-Deoxy-D-xylulose 5-phosphate => 2-C-Methyl-D-erythritol 4-phosphate. 2-C-Methyl-D-erythritol 4-phosphate + NADP+ <=> 1-Deoxy-D-xylulose 5-phosphate + NADPH + H+ (R05688, EC 1.1.1.267). Catalysed by 1-deoxy-D-xylulose-5-phosphate reductoisomerase: dxr (PSM36_0704).
(3) 2-C-Methyl-D-erythritol 4-phosphate => 4-(Cytidine 5'-diphospho)-2-C-methyl-D-erythritol. 2-C-Methyl-D-erythritol 4-phosphate + CTP <=> 4-(Cytidine 5'-diphospho)-2-C-methyl-D-erythritol + Diphosphate (R05633, EC 2.7.7.60). Catalysed by 2-C-methyl-D-erythritol 4-phosphate cytidylyltransferase: ispD (PSM36_3233).
(4) 4-(Cytidine 5'-diphospho)-2-C-methyl-D-erythritol => 2-Phospho-4-(cytidine 5'-diphospho)-2-C-methyl-D-erythritol. 4-(Cytidine 5'-diphospho)-2-C-methyl-D-erythritol + ATP <=> 2-Phospho-4-(cytidine 5'-diphospho)-2-C-methyl-D-erythritol + ADP (R05634, EC 2.7.1.148). Catalysed by 4-diphosphocytidyl-2-C-methyl-D-erythritol kinase: PSM36_1323.
(5) 2-Phospho-4-(cytidine 5'-diphospho)-2-C-methyl-D-erythritol => 2-C-Methyl-D-erythritol 2,4-cyclodiphosphate. 2-Phospho-4-(cytidine 5'-diphospho)-2-C-methyl-D-erythritol <=> 2-C-Methyl-D-erythritol 2,4-cyclodiphosphate + CMP (R05637, EC 4.6.1.12). Catalysed by 2-C-methyl-D-erythritol 2,4-cyclodiphosphate synthase: ispF (PSM36_3374).
(6) 2-C-Methyl-D-erythritol 2,4-cyclodiphosphate => 1-Hydroxy-2-methyl-2-butenyl 4-diphosphate. 2-C-Methyl-D-erythritol 2,4-cyclodiphosphate + 2 Reduced ferredoxin <=> 1-Hydroxy-2-methyl-2-butenyl 4-diphosphate + H2O + 2 Oxidized ferredoxin (R08689, EC 1.17.7.1). Catalysed by (E)-4-hydroxy-3-methylbut-2-enyl-diphosphate synthase: ispG (PSM36_3444). Alternatively: 1-Hydroxy-2-methyl-2-butenyl 4-diphosphate + H2O + Oxidized flavodoxin <=> 2-C-Methyl-D-erythritol 2,4-cyclodiphosphate + Reduced flavodoxin (R10859, EC 1.17.7.3). Catalysed by (E)-4-hydroxy-3-methylbut-2-enyl-diphosphate synthase: ispG.
(7) 1-Hydroxy-2-methyl-2-butenyl 4-diphosphate => Isopentenyl diphosphate. 1-Hydroxy-2-methyl-2-butenyl 4-diphosphate + 2 Reduced ferredoxin + 2 H+ <=> Isopentenyl diphosphate + 2 Oxidized ferredoxin + H2O (R05884, EC 1.17.7.4). Catalysed by 4-hydroxy-3-methylbut-2-en-1-yl diphosphate reductase: ispH (PSM36_2138).
(8) Isopentenyl diphosphate <=> Dimethylallyl diphosphate. Reaction R01123. No gene is listed for this step.

[C10-C20 isoprenoid biosynthesis, bacteria (module M00364, partly present)]
(1) Dimethylallyl diphosphate + Isopentenyl diphosphate => Geranyl diphosphate. Dimethylallyl diphosphate + Isopentenyl diphosphate <=> Diphosphate + Geranyl diphosphate (R01658, EC 2.5.1.1). Catalysed by geranylgeranyl diphosphate synthase, type II: PSM36_1003.
(2) Geranyl diphosphate + Isopentenyl diphosphate => trans,trans-Farnesyl diphosphate. Geranyl diphosphate + Isopentenyl diphosphate <=> Diphosphate + trans,trans-Farnesyl diphosphate (R02003, EC 2.5.1.10). Catalysed by geranylgeranyl diphosphate synthase, type II: PSM36_1003.
(3) trans,trans-Farnesyl diphosphate + Isopentenyl diphosphate => Geranylgeranyl diphosphate. trans,trans-Farnesyl diphosphate + Isopentenyl diphosphate <=> Diphosphate + Geranylgeranyl diphosphate (R02061, EC 2.5.1.29). Catalysed by geranylgeranyl diphosphate synthase, type II: PSM36_1003.

[Further reactions]
- 1-Hydroxy-2-methyl-2-butenyl 4-diphosphate => Dimethylallyl diphosphate. Dimethylallyl diphosphate + 2 Oxidized ferredoxin + H2O <=> 1-Hydroxy-2-methyl-2-butenyl 4-diphosphate + 2 Reduced ferredoxin + 2 H+ (R08210, EC 1.17.7.4). Catalysed by 4-hydroxy-3-methylbut-2-en-1-yl diphosphate reductase: ispH.
- trans,trans-Farnesyl diphosphate => di-trans,poly-cis-Undecaprenyl diphosphate. trans,trans-Farnesyl diphosphate + 8 Isopentenyl diphosphate <=> di-trans,poly-cis-Undecaprenyl diphosphate + 8 Diphosphate (R06447, EC 2.5.1.31). Catalysed by undecaprenyl diphosphate synthase: uppS (PSM36_3353).
- trans,trans-Farnesyl diphosphate => all-trans-Octaprenyl diphosphate. trans,trans-Farnesyl diphosphate + 5 Isopentenyl diphosphate <=> all-trans-Octaprenyl diphosphate + 5 Diphosphate (R09248, EC 2.5.1.90). Catalysed by octaprenyl-diphosphate synthase: PSM36_0043.
